Organism: Rattus norvegicus (translated from human by orthology)

Regulation collected from pathway and interaction resources:
- Binding partners, no direction known: A6JX14 [HINT, HPRD, IntAct, SPIKE; PMID 17098733, 17159899, 17531812, 25917549, 30224471, 33961781]; E2f4 [HINT, IntAct, SPIKE; PMID 17159899, 17531812, 33961781]; Rb1 [BioGRID, HINT, HPRD; PMID 15479636, 15538385]; Rbl2 [HINT, IntAct; PMID 17531812, 33961781]

Target: Lin9
Identifier: M0R885